436397.5 (emmamglass/ProbioticsAndWomensHealth): Exchange and demand reactions
Organism: Streptomyces sudanensis
54 reactions.

Boundary reactions, extracellular, both ways: Thiamin; K+; Choline; L-Valine; Folate; L-Methionine; Citrulline; Fe2+; Adenosine; Co2+; L-Tyrosine; Deoxycytidine; Citrate; BIOT; Ca2+; Phosphate; Cl-; L-Histidine; L-Tryptophan; Na+; Nicotinamide; Pyridoxol; Uracil; D-Fructose; Riboflavin; Oxaloacetate; Mg; PAN; L-Leucine; Mn2+; Sulfate; Tetrathionate; L-Phenylalanine; Guanosine; H+; H2O; Sulfite; D-mannose-6-phosphate; methymenaquinol 7; L-Alanine; L-Arginine; L-Asparagine; L-Aspartate; L-Cysteine; L-Glutamine; L-Glutamate; Glycine; L-Isoleucine; L-Lysine; L-Proline; L-Serine; L-Threonine; D-Glucose.

Boundary reactions, cytosol, leaves the system: Biomass.